A KEGG organism pathway
Organism: Ahaetulla prasina (Asian vine snake) (Eukaryotes > Animals > Reptiles > Squamata)
Projected from a reference pathway through KEGG orthologs, so not all of it need apply to this organism.

[Interactions and regulation (reference wiring, genes placed by orthology)]
  SUGT1 activates NOD1.
  NOD1 activates ATG16L1 and RIPK2/131184378 [RIPK2].
  ATG16L1 binds ATG5 and ATG12.
  ATG16L1 activates GABARAPL2 group (GABARAPL2, GABARAPL1, GABARAP, MAP1LC3B, MAP1LC3C, MAP1LC3A, 131186853 [MAP1LC], 131192419 [MAP1LC]).
  ATG12 activates GABARAPL2 group.
  ATG5 binds ATG12.
  ATG5 activates GABARAPL2 group.
  RIPK2/131184378 [RIPK2] activates IKBKG.
  IKBKG binds CHUK/IKBKB.
  CHUK/IKBKB phosphorylates NFKBIA/NFKBIB.
  NFKBIA/NFKBIB dissociates from NFKB1/RELA.
  NFKB1/RELA activates IL1B, 131203598 [IL18], IL6, 131189607 [TNF], 131197718 [IL8]/131198655 [IL8]/131203384 [IL8], 131188920 [CCL5] and 131196755 [CAMP].
  RIPK2/131184378 [RIPK2] activates TAB1/TAB2/TAB3 and TRAF3.
  RBCK1/SHARPIN/RNF31 activates RIPK2/131184378 [RIPK2] by ubiquitination.
  XIAP activates RIPK2/131184378 [RIPK2] by ubiquitination.
  131199195 [BIRC2_3] activates RIPK2/131184378 [RIPK2] by ubiquitination.
  TRIP6 activates RIPK2/131184378 [RIPK2].
  CARD9 activates RIPK2/131184378 [RIPK2].
  TRAF2 group (TRAF2, TRAF5, TRAF6, 131189602 [TRAF2], 131190217 [TRAF2]) activates RIPK2/131184378 [RIPK2].
  TNFAIP3 activates RIPK2/131184378 [RIPK2].
  MAPK1/MAPK3 activates JUN by phosphorylation.
  JUN activates IL1B, 131203598 [IL18], IL6, 131189607 [TNF], 131197718 [IL8]/131198655 [IL8]/131203384 [IL8], 131188920 [CCL5] and 131196755 [CAMP].
  MAPK9/MAPK8/MAPK10 activates JUN by phosphorylation.
  MAPK13 group (MAPK13, MAPK14, MAPK12, MAPK11) activates JUN by phosphorylation.
  IRF3/IRF7 activates 131190689 [IFNA] group (131190689 [IFNA], 131190690 [IFNA], 131190691 [IFNA], 131190692 [IFNA], 131190693 [IFNA], 131190694 [IFNA], 131190695 [IFNA]).
  ATP activates P2RX7.
  CTSB activates 131184568 [NLRP3].
  IRF9 binds STAT1/STAT2.
  Calcium cation activates CASR/GPRC6A.
  CASR/GPRC6A activates PLCB3 group (PLCB3, PLCB2, PLCB1, PLCB4).
  PLCB3 group activates D-myo-Inositol 1,4,5-trisphosphate.
  D-myo-Inositol 1,4,5-trisphosphate activates ITPR1/ITPR2/ITPR3.
  ITPR1/ITPR2/ITPR3 activates Calcium cation.
  Calcium cation activates 131184568 [NLRP3].
  RNASEL activates DHX33.
  NEK7 activates 131184568 [NLRP3].
  BRCC3 activates 131184568 [NLRP3].
  GPSM3 inhibits 131184568 [NLRP3].
  TLR4 activates TICAM1 and MYD88.
  TICAM1 activates IRF3/IRF7.
  MYD88 activates IRAK4.
  IRAK4 binds TRAF6.
  IRAK4 activates IKBKG.
  NFKBIA/NFKBIB activates NFKB1/RELA by dissociation.
  NFKB1/RELA activates 131184568 [NLRP3].
  TRAF6 binds IKBKG.
  131190689 [IFNA] group activates IFNAR1/IFNAR2.
  IFNAR1/IFNAR2 activates JAK1 and TYK2.
  JAK1 binds TYK2.
  JAK1 activates STAT1/STAT2.
  NAMPT activates CYBB.
  CYBB binds 131184126 [CYBA].
  L-Homocysteine activates CYBB.
  RIPK1/131197141 [RIPK3] activates DNM1L/131192287 [DNM1L].
  TXNIP binds TXN2/131190682 [TXN].
  TXNIP activates 131184568 [NLRP3].
  SUGT1 activates 131184568 [NLRP3].
  SUGT1 binds HSP90AA1/HSP90AB1.
  HSP90AA1/HSP90AB1 binds 131184568 [NLRP3].
  Nitric oxide inhibits 131184568 [NLRP3].
  NAIP activates NLRC4.
  131188892 [CASP1] activates IL1B, 131203598 [IL18] and GSDMD.
  GSDMD activates 131184568 [NLRP3].
  RHOA/131190059 [RHOA] activates PKN1/PKN2.
  PRKCD activates NLRC4 by phosphorylation.
  TBK1 activates IRF3/IRF7 and NFKB1/RELA.
  NFKB1/RELA activates 131190689 [IFNA] group.

[Genes]
  RNASEL (131196227): 2-5A-dependent ribonuclease isoform X1 [K01165]
  CTSB (131189044): cathepsin B [K01363; EC 3.4.22.1]
  131188892: caspase-1-like isoform X1 [K01370; EC 3.4.22.36]
  BCL2 (131194707): apoptosis regulator Bcl-2 [K02161]
  FADD (131188800): FAS-associated death domain protein [K02373]
  NFKB1 (131202857): nuclear factor NF-kappa-B p105 subunit isoform X1 [K02580]
  NFKBIB (131204167): NF-kappa-B inhibitor beta [K02581]
  RIPK1 (131195765): receptor-interacting serine/threonine-protein kinase 1 isoform X1 [K02861; EC 2.7.11.1]
  131189607: tumor necrosis factor-like [K03156]
  TRAF2 (131186030): TNF receptor-associated factor 2 isoform X1 [K03173; EC 2.3.2.27]
  131189602: TNF receptor-associated factor 2-like [K03173; EC 2.3.2.27]
  131190217: TNF receptor-associated factor 1-like [K03173; EC 2.3.2.27]
  TRAF3 (131187938): TNF receptor-associated factor 3 isoform X1 [K03174]
  TRAF6 (131187423): TNF receptor-associated factor 6 [K03175; EC 2.3.2.27]
  PANX1 (131199413): pannexin 1 [K03443]
  NAMPT (131201926): nicotinamide phosphoribosyltransferase [K03462; EC 2.4.2.12]
  131190682: thioredoxin [K03671]
  TXN2 (131201888): thioredoxin [K03671]
  HSP90AA1 (131187926): heat shock protein HSP 90-alpha [K04079]
  HSP90AB1 (131201083): heat shock protein HSP 90-beta isoform X1 [K04079]
  MAPK1 (131185647): mitogen-activated protein kinase 1 [K04371; EC 2.7.11.24]
  MAPK3 (131197779): mitogen-activated protein kinase 3 [K04371; EC 2.7.11.24]
  TAB1 (131202222): TGF-beta-activated kinase 1 and MAP3K7-binding protein 1 [K04403]
  TAB2 (131191591): TGF-beta-activated kinase 1 and MAP3K7-binding protein 2 [K04404]
  MAPK9 (131190845): mitogen-activated protein kinase 9 isoform X1 [K04440; EC 2.7.11.24]
  MAPK8 (131200243): mitogen-activated protein kinase 8 isoform X1 [K04440; EC 2.7.11.24]
  MAPK10 (131202781): mitogen-activated protein kinase 10 isoform X1 [K04440; EC 2.7.11.24]
  MAPK13 (131195354): mitogen-activated protein kinase 13 [K04441; EC 2.7.11.24]
  MAPK14 (131196334): mitogen-activated protein kinase 14 isoform X1 [K04441; EC 2.7.11.24]
  MAPK12 (131201873): mitogen-activated protein kinase 12 isoform X1 [K04441; EC 2.7.11.24]
  MAPK11 (131201911): mitogen-activated protein kinase 11 [K04441; EC 2.7.11.24]
  JUN (131193919): transcription factor Jun [K04448]
  CHUK (131199180): inhibitor of nuclear factor kappa-B kinase subunit alpha [K04467; EC 2.7.11.10]
  RHOA (131189979): transforming protein RhoA [K04513]
  131190059: transforming protein RhoA-like [K04513]
  IL1B (131203631): interleukin-1 beta [K04519]
  BCL2L1 (131194852): bcl-2-like protein 1 [K04570]
  CASR (131191601): calcium-sensing receptor [K04612]
  GPRC6A (131188543): G protein-coupled receptor family C group 6 member A [K04622]
  IRF9 (131196885): interferon regulatory factor 9 [K04693]
  XIAP (131204905): E3 ubiquitin-protein ligase XIAP isoform X1 [K04725; EC 2.3.2.27]
  MYD88 (131197807): myeloid differentiation primary response protein MyD88 [K04729]
  IRAK4 (131201839): LOW QUALITY PROTEIN: interleukin-1 receptor-associated kinase 4 [K04733; EC 2.7.11.1]
  NFKBIA (131187726): NF-kappa-B inhibitor alpha [K04734]
  RELA (131186557): transcription factor p65 [K04735]
  ITPR1 (131190910): inositol 1,4,5-trisphosphate receptor type 1 [K04958]
  ITPR2 (131201668): inositol 1,4,5-trisphosphate receptor type 2 isoform X1 [K04959]
  ITPR3 (131195056): inositol 1,4,5-trisphosphate receptor type 3 [K04960]
  131188533: transient receptor potential cation channel subfamily V member 1-like [K04971]
  131188620: transient receptor potential cation channel subfamily V member 2-like [K04971]
  131188629: transient receptor potential cation channel subfamily V member 2-like [K04971]
  131188630: transient receptor potential cation channel subfamily V member 2-like isoform X1 [K04971]
  TRPM2 (131200773): transient receptor potential cation channel subfamily M member 2 [K04977; EC 3.6.1.13]
  TRPM7 (131184791): transient receptor potential cation channel subfamily M member 7 isoform X1 [K04982; EC 2.7.11.1]
  IFNAR1 (131199527): interferon alpha/beta receptor 1 isoform X1 [K05130]
  IFNAR2 (131199577): interferon alpha/beta receptor 2 [K05131]
  P2RX7 (131185576): P2X purinoceptor 7 [K05220]
  IL6 (131197508): interleukin-6 [K05405]
  TBK1 (131201940): serine/threonine-protein kinase TBK1 isoform X1 [K05410; EC 2.7.11.10]
  IRF3 (131196585): interferon regulatory factor 3 isoform X1 [K05411]
  131190689: interferon kappa-like [K05414]
  131190690: interferon kappa-like [K05414]
  131190691: interferon tau-2-like [K05414]
  131190692: interferon omega-1-like [K05414]
  131190693: interferon omega-1-like [K05414]
  131190694: interferon omega-1-like [K05414]
  131190695: interferon alpha-21-like [K05414]
  131203598: interleukin-18-like [K05482]
  TICAM1 (131188367): TIR domain-containing adapter molecule 1 [K05842]
  PLCB3 (131186410): 1-phosphatidylinositol 4,5-bisphosphate phosphodiesterase beta-3 [K05858; EC 3.1.4.11]
  PLCB2 (131187650): 1-phosphatidylinositol 4,5-bisphosphate phosphodiesterase beta-2 [K05858; EC 3.1.4.11]
  PLCB1 (131197358): 1-phosphatidylinositol 4,5-bisphosphate phosphodiesterase beta-1 [K05858; EC 3.1.4.11]
  PLCB4 (131197364): 1-phosphatidylinositol 4,5-bisphosphate phosphodiesterase beta-4 isoform X1 [K05858; EC 3.1.4.11]
  VDAC1 (131192056): voltage-dependent anion-selective channel protein 1 isoform X1 [K05862]
  MFN2 (131187148): mitofusin 2 [K06030; EC 3.6.5.-]
  PRKCD (131190993): protein kinase C delta type [K06068; EC 2.7.11.13]
  PKN1 (131191008): serine/threonine-protein kinase N1 isoform X1 [K06071; EC 2.7.11.13]
  YWHAE (131188551): 14-3-3 protein epsilon isoform X1 [K06630]
  IKBKB (131203844): inhibitor of nuclear factor kappa-B kinase subunit beta [K07209; EC 2.7.11.10]
  IKBKG (131191305): NF-kappa-B essential modulator [K07210]
  131184126: cytochrome b-245, alpha polypeptide [K08009]
  ATG12 (131189694): ubiquitin-like protein ATG12 [K08336]
  ATG5 (131193980): autophagy-related protein 5 [K08339]
  GABARAPL2 (131184443): GABA(A) receptor-associated protein [K08341]
  GABARAPL1 (131190016): GABA(A) receptor-associated protein [K08341]
  GABARAP (131197157): GABA(A) receptor-associated protein [K08341]
  NOD1 (131196709): nucleotide-binding oligomerization domain-containing protein 1 [K08727]
  131184378: receptor-interacting serine/threonine-protein kinase 2-like [K08846; EC 2.7.11.1]
  RIPK2 (131194474): receptor-interacting serine/threonine-protein kinase 2 [K08846; EC 2.7.11.1]
  131197141: receptor-interacting serine/threonine-protein kinase 3-like isoform X1 [K08847; EC 2.7.11.1]
  IRF7 (131184969): interferon regulatory factor 7 isoform X1 [K09447]
  TRAF5 (131189261): TNF receptor-associated factor 5 isoform X1 [K09849]
  131197718: interleukin-8-like [K10030]
  131198655: interleukin-8-like [K10030]
  131203384: platelet basic protein-like [K10030]
  TLR4 (131186010): toll-like receptor 4 [K10160]
  MAP1LC3B (131184000): microtubule-associated protein 1 light chain [K10435]
  131186853: microtubule-associated protein 1 light chain [K10435]
  MAP1LC3C (131189545): microtubule-associated protein 1 light chain [K10435]
  131192419: microtubule-associated protein 1 light chain [K10435]
  MAP1LC3A (131194659): microtubule-associated protein 1 light chain [K10435]
  RBCK1 (131194056): ranBP-type and C3HC4-type zinc finger-containing protein 1 isoform X1 [K10630; EC 2.3.2.31]
  SHARPIN (131196350): sharpin isoform X1 [K10630; EC 2.3.2.31]
  JAK1 (131195208): tyrosine-protein kinase JAK1 isoform X1 [K11217; EC 2.7.10.2]
  TYK2 (131190997): non-receptor tyrosine-protein kinase TYK2 isoform X1 [K11219; EC 2.7.10.2]
  STAT1 (131201014): signal transducer and activator of transcription 1-alpha/beta [K11220]
  STAT2 (131191430): signal transducer and activator of transcription 2 isoform X1 [K11221]
  TNFAIP3 (131192099): tumor necrosis factor alpha-induced protein 3 isoform X1 [K11859; EC 3.4.19.12]
  BRCC3 (131204976): lys-63-specific deubiquitinase BRCC36 [K11864; EC 3.4.19.-]
  RNF31 (131196880): E3 ubiquitin-protein ligase RNF31 isoform X1 [K11974; EC 2.3.2.31]
  131188920: C-C motif chemokine 5-like [K12499]
  TANK (131202611): TRAF family member-associated NF-kappa-B activator [K12650]
  NLRX1 (131203820): NLR family member X1 [K12653]
  TRIP6 (131197472): thyroid receptor-interacting protein 6 [K12792]
  TAB3 (131199774): TAK1-binding protein 3 [K12793]
  CARD9 (131186169): caspase recruitment domain-containing protein 9 [K12794]
  SUGT1 (131199615): suppressor of G2 allele of SKP1 [K12795]
  ERBIN (131191411): erbb2-interacting protein [K12796]
  131184568: NACHT, LRR and PYD domains-containing protein 3 [K12800]
  PSTPIP1 (131184923): proline-serine-threonine phosphatase interacting protein 1 [K12804]
  NLRC4 (131188758): NLR family CARD domain-containing protein 4 [K12805]
  NAIP (131191103): baculoviral IAP repeat-containing protein 1 [K12807]
  131196755: cathelicidin-6-like [K13916]
  VDAC2 (131200654): voltage-dependent anion-selective channel protein 2 isoform X1 [K15040]
  VDAC3 (131203850): voltage-dependent anion-selective channel protein 3 [K15041]
  GPSM3 (131192514): G-protein signaling modulator 3 [K15838]
  131199195: baculoviral IAP repeat-containing protein 3-like [K16060]
  131192287: dynamin-1-like protein isoform X1 [K17065; EC 3.6.5.5]
  DNM1L (131202504): dynamin-1-like protein isoform X1 [K17065; EC 3.6.5.5]
  DHX33 (131188816): ATP-dependent RNA helicase DHX33 [K17820; EC 5.6.2.6]
  ATG16L1 (131200480): autophagy-related protein 16-1 [K17890]
  MCU (131200760): calcium uniporter protein, mitochondrial [K20858]
  NEK7 (131194458): serine/threonine-protein kinase Nek7 [K20876; EC 2.7.11.34]
  131204119: guanylate-binding protein 1-like [K20899]
  ANTXR2 (131203018): anthrax toxin receptor [K20909]
  ANTXR1 (131204094): anthrax toxin receptor [K20909]
  TXNIP (131186452): thioredoxin-interacting protein [K20910]
  TP53BP1 (131184552): tumor suppressor p53-binding protein 1 [K20915]
  GSDMD (131197125): gasdermin-D [K20917]
  MFN1 (131200880): mitofusin 1 [K21356; EC 3.6.5.-]
  CYBB (131199100): NADPH oxidase 2 [K21421; EC 1.-.-.-]
  PKN2 (131194384): serine/threonine-protein kinase N2 isoform X1 [K23691; EC 2.7.11.13]

This pathway is NOD-like receptor signaling pathway - Ahaetulla prasina (Asian vine snake).
KEGG pathway apri04621
Class: Organismal Systems > Immune system
